FAD biosynthesis in Rhizobacter terrae

Class: Cofactor biosynthesis. Proteins placed by automatic annotation (unreviewed entries).

Sub-pathway: FAD from FMN
Step 1 of 1: FAD synthase (EC 2.7.7.2); riboflavin kinase (EC 2.7.1.26). Genes: DZC73_03225 (A0A3N7HYA8)
  FMN + ATP + H(+) = FAD + diphosphate [RHEA:17237]
  riboflavin + ATP = FMN + ADP + H(+) [RHEA:14357]
